One subsystem of EMBL GEMs Flavobacterium sinopsychrotolerans CGMCC 1 8704, a genome-scale metabolic model of Flavobacterium sinopsychrotolerans CGMCC 1 8704: 3 reactions and 4 genes.
The model file names no subsystems; reactions are grouped by the subsystem or pathway that their identifiers have in BiGG, VMH, KEGG or MetaCyc, so a group may be only a fragment of its pathway.

1. Pyruvate carboxylase, EC 6.4.1.1
   ATP + Bicarbonate + Pyruvate → ADP + H+ + Oxaloacetate + Phosphate  (cytosol)
   Genes: WP_091166764.1

2. Pyruvate dehydrogenase (dihydrolipoamide dehydrogenase) reversible, EC 1.8.1.4
   NAD+ + Dihydrolipoamide → H+ + NADH + Lipoamide  (cytosol)
   Genes: WP_091171122.1 or WP_091172113.1

3. Oxoglutarate dehydrogenase (lipoamide), EC 1.2.4.2
   2-Oxoglutarate + H+ + Lipoamide ⇌ CO2 + S Succinyldihydrolipoamide  (cytosol)
   Genes: WP_091172495.1

Genes: WP_091172495.1, WP_091166764.1, WP_091171122.1, WP_091172113.1

Subsystem: TCA cycle